Protoporphyrin-IX biosynthesis in Candidatus Ruthia endofausta

Class: Porphyrin-containing compound metabolism. Proteins placed by automatic annotation (unreviewed entries).

Sub-pathway: 5-aminolevulinate from L-glutamyl-tRNA(Glu)
Step 1 of 2: glutamyl-tRNA reductase (EC 1.2.1.70). Genes: hemA (HUE58_03595, A0A6N0HPR4)
  (S)-4-amino-5-oxopentanoate + tRNA(Glu) + NADP(+) = L-glutamyl-tRNA(Glu) + NADPH + H(+) [RHEA:12344]
Step 2 of 2: glutamate-1-semialdehyde 2,1-aminomutase (EC 5.4.3.8). Genes: hemL (HUE58_00465, A0A6N0HMZ0)
  (S)-4-amino-5-oxopentanoate = 5-aminolevulinate [RHEA:14265]

Sub-pathway: coproporphyrinogen-III from 5-aminolevulinate
Step 1 of 4: porphobilinogen synthase (EC 4.2.1.24). Genes: hemB (HUE58_01570, A0A6N0HNK2)
  2 5-aminolevulinate = porphobilinogen + 2 H2O + H(+) [RHEA:24064]
Step 2 of 4: hydroxymethylbilane synthase (EC 2.5.1.61). Genes: hemC (HUE58_00210, A0A6N0HMZ5)
  4 porphobilinogen + H2O = hydroxymethylbilane + 4 NH4(+) [RHEA:13185]
Step 3 of 4: uroporphyrinogen-III synthase (EC 4.2.1.75). Genes: HUE58_04280 (A0A6N0HQ39)
  hydroxymethylbilane = uroporphyrinogen III + H2O [RHEA:18965]
Step 4 of 4: uroporphyrinogen decarboxylase (EC 4.1.1.37). Genes: hemE (HUE58_05315, A0A6N0HQC8)
  uroporphyrinogen III + 4 H(+) = coproporphyrinogen III + 4 CO2 [RHEA:19865]

Sub-pathway: protoporphyrinogen-IX from coproporphyrinogen-III (O2 route)
Step 1 of 1: coproporphyrinogen oxidase (EC 1.3.3.3). Genes: hemF (HUE58_02175, A0A6N0HNU5)
  coproporphyrinogen III + O2 + 2 H(+) = protoporphyrinogen IX + 2 CO2 + 2 H2O [RHEA:18257]

Sub-pathway: protoporphyrin-IX from protoporphyrinogen-IX
Step 1 of 1. Genes: HUE58_00265 (A0A6N0HMV8)
  protoporphyrinogen IX + 3 A = protoporphyrin IX + 3 AH2 [RHEA:62000]
